(S)-3-hydroxy-3-methylglutaryl-CoA degradation in Legionella steelei

Class: Metabolic intermediate metabolism. Proteins placed by automatic annotation (unreviewed entries).

Sub-pathway: acetoacetate from (S)-3-hydroxy-3-methylglutaryl-CoA
Step 1 of 1: hydroxymethylglutaryl-CoA lyase (EC 4.1.3.4). Genes: Lste_3497 (A0A0W0ZDP5)
  (3S)-3-hydroxy-3-methylglutaryl-CoA = acetoacetate + acetyl-CoA [RHEA:24404]
